One subsystem of Gut microbiome atlas model msp_0638, a genome-scale metabolic model of Enteroscipio rubneri (metagenomic species pangenome msp_0638): 7 reactions.
The model file names no subsystems; reactions are grouped by the subsystem or pathway that their identifiers have in BiGG, VMH, KEGG or MetaCyc, so a group may be only a fragment of its pathway.

1. 1-(5-Phospho-D-ribosyl)-ATP:pyrophosphate phosphoribosyl-transferase, EC 2.4.2.17
   ATP + PRPP -> PPi + Phosphoribosyl-ATP  (cytosol)

2. L-Histidine:beta-alanine ligase (AMP-forming), EC 6.3.2.11
   ATP + beta-Alanine + L-Histidine -> PPi + AMP + Carnosine  (cytosol)

3. L-Histidinol-phosphate phosphohydrolase, EC 3.1.3.15
   H2O + L-histidinol-phosphate -> Phosphate + H+ + L-Histidinol  (cytosol)

4. 5-Amino-2-oxopentanoate:2-oxoglutarate aminotransferase, EC 2.6.1.9
   2-Oxoglutarate + L-histidinol-phosphate <-> L-Glutamate + imidazole acetol-phosphate  (cytosol)

5. N(pai)-Methyl-L-histidine:beta-alanine ligase (AMP-forming), EC 3.4.13.20, 6.3.2.11
   ATP + beta-Alanine + 1-Methylhistidine -> PPi + AMP + Anserine  (cytosol)

6. D-erythro-1-(Imidazol-4-yl)glycerol 3-phosphate hydro-lyase, EC 4.2.1.19
   D-erythro-imidazol-glycerol-phosphate -> H2O + imidazole acetol-phosphate  (cytosol)

7. Imidazole acetaldehyde:NAD+ oxidoreductase, EC 1.2.1.3
   H2O + NAD + Imidazole acetaldehyde -> NADH + 2 H+ + 4-Imidazoleacetate  (cytosol)

Subsystem: Histidine metabolism